Tyrosine, Tryptophan, and Phenylalanine Metabolism in Glycomyces tenuis DSM 44171
Subsystem of EMBL GEMs Glycomyces tenuis DSM 44171, a genome-scale metabolic model of Glycomyces tenuis DSM 44171. It holds 17 reactions and 15 genes.
The model file names no subsystems; reactions are grouped by the subsystem or pathway that their identifiers have in BiGG, VMH, KEGG or MetaCyc, so a group may be only a fragment of its pathway.

1. 3-deoxy-D-arabino-heptulosonate 7-phosphate synthetase, EC 2.5.1.54
   D-Erythrose 4-phosphate + H2O + Phosphoenolpyruvate → 2-Dehydro-3-deoxy-D-arabino-heptonate 7-phosphate + Phosphate  (cytosol)
   Genes: WP_026930851.1 or WP_051325415.1

2. 3-dehydroquinate synthase, EC 4.2.3.4
   2-Dehydro-3-deoxy-D-arabino-heptonate 7-phosphate → 3-Dehydroquinate + Phosphate  (cytosol)
   Genes: WP_026930530.1

3. 3-dehydroquinate dehydratase, irreversible, EC 4.2.1.10
   3-Dehydroquinate → 3-Dehydroshikimate + H2O  (cytosol)
   Genes: WP_026930529.1

4. Shikimate dehydrogenase, EC 1.1.1.282
   3-Dehydroshikimate + H+ + NADPH ⇌ NADP+ + Shikimate  (cytosol)
   Genes: WP_026930582.1

5. Shikimate kinase, EC 2.7.1.71
   ATP + Shikimate → ADP + H+ + Shikimate 5-phosphate  (cytosol)

6. 3-phosphoshikimate 1-carboxyvinyltransferase, EC 2.5.1.19
   Phosphoenolpyruvate + Shikimate 5-phosphate ⇌ 5-O-(1-Carboxyvinyl)-3-phosphoshikimate + Phosphate  (cytosol)

7. Chorismate synthase, EC 4.2.3.5
   5-O-(1-Carboxyvinyl)-3-phosphoshikimate → Chorismate + Phosphate  (cytosol)
   Genes: WP_026930531.1

8. Anthranilate synthase, EC 4.1.3.27
   Chorismate + L-Glutamine → Anthranilate + L-Glutamate + H+ + Pyruvate  (cytosol)
   Genes: WP_035697644.1 or WP_081687585.1 or (WP_035697644.1 and WP_081687585.1)

9. Anthranilate phosphoribosyltransferase, EC 2.4.2.18
   Anthranilate + 5-Phospho-alpha-D-ribose 1-diphosphate → Diphosphate + N-(5-Phospho-D-ribosyl)anthranilate  (cytosol)
   Genes: WP_026932443.1 or WP_035697644.1

10. Phosphoribosylanthranilate isomerase (irreversible), EC 5.3.1.24
   N-(5-Phospho-D-ribosyl)anthranilate → 1-(2-Carboxyphenylamino)-1-deoxy-D-ribulose 5-phosphate  (cytosol)
   Genes: WP_026929368.1

11. Indole-3-glycerol-phosphate synthase, EC 4.1.1.48
   1-(2-Carboxyphenylamino)-1-deoxy-D-ribulose 5-phosphate + H+ → C'-(3-Indolyl)-glycerol 3-phosphate + CO2 + H2O  (cytosol)
   Genes: WP_026929624.1

12. Tryptophan synthase (indoleglycerol phosphate), EC 4.2.1.20
   C'-(3-Indolyl)-glycerol 3-phosphate + L-Serine → Glyceraldehyde 3-phosphate + H2O + L-Tryptophan  (cytosol)

13. Phenylalanine transaminase, EC 2.6.1.9
   2-Oxoglutarate + L-Phenylalanine ⇌ L-Glutamate + Phenylpyruvate  (cytosol)
   Genes: WP_026929146.1 or WP_051325252.1

14. Tyrosine transaminase, EC 2.6.1.1, 2.6.1.5, 2.6.1.57
   2-Oxoglutarate + L-Tyrosine ⇌ 3-(4-Hydroxyphenyl)pyruvate + L-Glutamate  (cytosol)
   Genes: WP_026929146.1

15. Chorismate mutase, EC 5.4.99.5
   Chorismate → Prephenate  (cytosol)

16. Prephenate dehydrogenase, EC 1.3.1.12
   NAD+ + Prephenate → 3-(4-Hydroxyphenyl)pyruvate + CO2 + NADH  (cytosol)
   Genes: WP_081687670.1

17. Prephenate dehydratase, EC 4.2.1.91
   H+ + Prephenate → CO2 + H2O + Phenylpyruvate  (cytosol)
   Genes: WP_026928658.1

Genes: WP_026932443.1, WP_035697644.1, WP_081687585.1, WP_026930531.1, WP_026930851.1, WP_051325415.1, WP_026930530.1, WP_026930529.1, WP_026929624.1, WP_026929146.1, WP_051325252.1, WP_081687670.1, WP_026928658.1, WP_026929368.1, WP_026930582.1